EMBL GEMs Luteimonas mephitis DSM 12574: NAD Metabolism
Organism: Luteimonas mephitis DSM 12574
6 reactions and 5 genes.
The model file names no subsystems; reactions are grouped by the subsystem or pathway that their identifiers have in BiGG, VMH, KEGG or MetaCyc, so a group may be only a fragment of its pathway.

1. Nicotinate-mononucleotide adenylyltransferase, EC 6.3.5.1
   ATP + Deamino-NAD+ + L-Glutamine + H2O → AMP + L-Glutamate + H+ + NAD+ + Diphosphate  (cytosol)
   Genes: WP_027080801.1 or WP_027081258.1

2. Nicotinate D-ribonucleotide synthase (ATP), EC 2.7.1.173
   ATP + Nicotinate D-ribonucleoside → ADP + H+ + Nicotinate D-ribonucleotide  (cytosol)
   Genes: WP_027079985.1 or WP_027080804.1 or WP_036135683.1

3. 5'-nucleotidase, EC 3.1.3.5
   H2O + Nicotinate D-ribonucleotide → Phosphate + Nicotinate D-ribonucleoside  (cytosol)

4. Nicotinamide ribonucleotide phosphohydrolase, EC 3.1.3.5
   H2O + NMN → Phosphate + N Ribosylnicotinamide C11H15N2O5  (cytosol)
   Genes: WP_027079985.1 or WP_027080804.1 or WP_036135683.1

5. Purine nucleoside phosphorylase, EC 2.4.2.1
   Phosphate + N Ribosylnicotinamide C11H15N2O5 ⇌ H+ + Nicotinamide + Alpha-D-Ribose 1-phosphate  (cytosol)

6. NMN synthetase, EC 2.4.2.12
   H+ + Nicotinamide + 5-Phospho-alpha-D-ribose 1-diphosphate → NMN + Diphosphate  (cytosol)

Genes: WP_027080801.1, WP_027081258.1, WP_027079985.1, WP_027080804.1, WP_036135683.1